ABC transporters - Rhodococcus aetherivorans
KEGG pathway rav02010
Organism: Rhodococcus aetherivorans (Prokaryotes > Bacteria > Actinomycetota > Rhodococcus)
Projected from a reference pathway through KEGG orthologs, so not all of it need apply to this organism.
Class: Environmental Information Processing > Membrane transport

Interactions and regulation (reference wiring, genes placed by orthology):
  Key: -> activation, -| inhibition, => induced expression, =| repressed expression, --- binding, -+- dissociation, ..> indirect effect, -/- lost interaction, ... state change.
  Sulfate/Thiosulfate is linked to the complex of AAT18_25720 [cysA] + AAT18_25715 [cysW] + AAT18_25710 [cysU] (relation type not given)
  Orthophosphate is linked to the complex of pstB + AAT18_05300 [pstC] + AAT18_05295 [pstS] (relation type not given)
  L-Glutamine is linked to the complex of AAT18_07155 [glnQ] + AAT18_07160 [glnH] (relation type not given)
  Orthophosphoric monoester is linked to the complex of AAT18_06880 [phnC] + AAT18_06885 [phnE] + AAT18_06875 [phnD] (relation type not given)
  Lipopolysaccharide is linked to the complex of AAT18_01650 [wzt] + AAT18_01655 [wzm] (relation type not given)
  Alkanesulfonate is linked to the complex of AAT18_25425 [ssuC] + AAT18_25415 [ssuA] (relation type not given)
  Hemine is linked to the complex of AAT18_00110 [hrtA]/AAT18_07025 [hrtA] + AAT18_00115 [hrtB]/AAT18_07030 [hrtB] (relation type not given)
  Fe3+ is linked to the complex of AAT18_17525 [afuC]/AAT18_23630 [afuC] + AAT18_17530 [afuB]/AAT18_23625 [afuB] + AAT18_17535 [afuA]/AAT18_23645 [afuA]/AAT18_23740 [afuA] (relation type not given)
  Molybdate is linked to the complex of AAT18_26560 [modC] + AAT18_26565 [modB] + AAT18_26570 [modA] (relation type not given)
  L-Glutamate is linked to the complex of AAT18_11955 [gluA] + AAT18_11940 [gluD] + AAT18_11945 [gluC] (relation type not given)
  Maltose/Maltodextrin is linked to AAT18_08030 [msmX] group (AAT18_08030 [msmX], AAT18_08505 [msmX], AAT18_13880 [msmX], AAT18_26065 [msmX]) (relation type not given)
  Betaine/Choline/L-Proline is linked to the complex of AAT18_17580 [opuA] + AAT18_17575 [opuBD]/AAT18_17585 [opuBD] + AAT18_08570 [opuC]/AAT18_17590 [opuC] (relation type not given)
  Galactose oligosaccharide/Cyclomaltodextrin/Maltodextrin is linked to AAT18_08030 [msmX] group (relation type not given)
  L-Valine/L-Leucine/L-Isoleucine is linked to the complex of AAT18_14725 [livF] group (AAT18_14725 [livF], AAT18_19105 [livF], AAT18_21760 [livF], AAT18_24870 [livF]) + livG group (livG, AAT18_14720 [livG], AAT18_19110 [livG], AAT18_24875 [livG]) + AAT18_14715 [livM]/AAT18_21750 [livM]/AAT18_24880 [livM] + AAT18_14710 [livH]/AAT18_21755 [livH]/AAT18_24885 [livH] + AAT18_14730 [livK] group (AAT18_14730 [livK], AAT18_21770 [livK], AAT18_24865 [livK], AAT18_24890 [livK]) (relation type not given)
  Melibiose/Raffinose/Isomaltotriose is linked to the complex of AAT18_08030 [msmX] group + AAT18_13905 [msmG] + AAT18_13900 [msmF] + AAT18_13895 [msmE] (relation type not given)
  Mannitol/D-Sorbitol is linked to the complex of AAT18_08030 [msmX] group + AAT18_08035 [smoG] + AAT18_08040 [smoF] + AAT18_08045 [smoE] (relation type not given)
  D-Methionine is linked to the complex of AAT18_25875 [metN] + AAT18_25880 [metI] + AAT18_25870 [metQ] (relation type not given)
  Urea is linked to the complex of AAT18_19805 [urtE] + AAT18_19800 [urtD] + AAT18_19795 [urtC] + AAT18_19790 [urtB] + AAT18_02705 [urtA]/AAT18_03825 [urtA]/AAT18_19785 [urtA] (relation type not given)
  Sucrose/Maltose/alpha,alpha-Trehalose is linked to AAT18_08030 [msmX] group (relation type not given)
  alpha,alpha-Trehalose/Maltose is linked to the complex of AAT18_08500 [thuG]/AAT18_26050 [thuG] + AAT18_08495 [thuF]/AAT18_26055 [thuF] + AAT18_08490 [thuE]/AAT18_26060 [thuE] (relation type not given)
  Cellobiose is linked to AAT18_08030 [msmX] group (relation type not given)
  alpha-1,5-L-Arabinobiose/alpha-1,5-L-Arabinotriose/alpha-1,5-L-Arabinotetraose is linked to AAT18_08030 [msmX] group (relation type not given)
  Chitobiose is linked to AAT18_08030 [msmX] group (relation type not given)
  Phospholipid is linked to the complex of AAT18_18950 [mlaF] + AAT18_02545 [mlaE] group (AAT18_02545 [mlaE], AAT18_02550 [mlaE], AAT18_04240 [mlaE], AAT18_04245 [mlaE], AAT18_18940 [mlaE], AAT18_18945 [mlaE]) + AAT18_02555 [mlaD] group (AAT18_02555 [mlaD], AAT18_02560 [mlaD], AAT18_02565 [mlaD], AAT18_02570 [mlaD], AAT18_02575 [mlaD], AAT18_02580 [mlaD], AAT18_04250 [mlaD], AAT18_04255 [mlaD], AAT18_04260 [mlaD], AAT18_04265 [mlaD], AAT18_04270 [mlaD], AAT18_04275 [mlaD], AAT18_05925 [mlaD], AAT18_18910 [mlaD], AAT18_18915 [mlaD], AAT18_18920 [mlaD], AAT18_18925 [mlaD], AAT18_18930 [mlaD], AAT18_18935 [mlaD], AAT18_21075 [mlaD], AAT18_21080 [mlaD], AAT18_21085 [mlaD], AAT18_21090 [mlaD], AAT18_21095 [mlaD]) (relation type not given)
  Manganese is linked to the complex of AAT18_11705 [mntA] + AAT18_11700 [mntB] + AAT18_11710 [mntC] (relation type not given)
  Coelichelin/Fe-enterobactin is linked to the complex of AAT18_03130 [fagD] group (AAT18_03130 [fagD], AAT18_04780 [fagD], AAT18_16575 [fagD], AAT18_18885 [fagD]) + AAT18_14035 [fepD] + AAT18_14045 [fepC] + AAT18_14040 [fepG] (relation type not given)
  D-Glucose/D-Mannose is linked to AAT18_08030 [msmX] group (relation type not given)
  AI-2/D-Ribose/D-Xylose is linked to the complex of AAT18_03075 [rbsA]/AAT18_09675 [rbsA] + AAT18_03070 [rbsC]/AAT18_03080 [rbsC]/AAT18_09680 [rbsC] + AAT18_03085 [rbsB]/AAT18_09670 [rbsB] (relation type not given)
  Cobalt ion is linked to the complex of AAT18_02935 [cbiQ] + AAT18_02945 [cbiM] + AAT18_02930 [cbiO] + AAT18_02940 [cbiN] (relation type not given)
  Nickel is linked to the complex of AAT18_02935 [cbiQ] + AAT18_02945 [cbiM] + AAT18_02930 [cbiO] (relation type not given)
  Biotin is linked to the complex of AAT18_11855 [bioN] + AAT18_11860 [bioM] + AAT18_11865 [bioY] (relation type not given)
  Biotin is linked to AAT18_11865 [bioY] (relation type not given)
  sn-Glycerol 3-phosphate is linked to the complex of AAT18_23165 [ugpC] + AAT18_23175 [ugpE] + AAT18_23180 [ugpA] + AAT18_23170 [ugpB] (relation type not given)

Genes:
  AAT18_16145: sulfate ABC transporter substrate-binding protein [K23163]
  AAT18_25710: sulfate ABC transporter permease [K02046]
  AAT18_25715: sulfate ABC transporter [K02047]
  AAT18_25720: sulfate ABC transporter ATP-binding protein [K02045; EC 7.3.2.3]
  AAT18_25415: ABC transporter substrate-binding protein [K15553]
  AAT18_25425: ABC transporter permease [K15554]
  AAT18_26570: molybdate-binding protein [K02020]
  AAT18_26565: molybdenum ABC transporter permease [K02018]
  AAT18_26560: molybdenum ABC transporter ATP-binding protein [K02017; EC 7.3.2.5]
  AAT18_17535: iron ABC transporter substrate-binding protein [K02012]
  AAT18_23645: transporter [K02012]
  AAT18_23740: iron ABC transporter substrate-binding protein [K02012]
  AAT18_17530: iron ABC transporter permease [K02011]
  AAT18_23625: transporter [K02011]
  AAT18_17525: ABC transporter [K02010; EC 7.2.2.7]
  AAT18_23630: ABC transporter ATP-binding protein [K02010; EC 7.2.2.7]
  AAT18_08570: ABC transporter substrate-binding protein [K05845]
  AAT18_17590: glycine/betaine ABC transporter substrate-binding protein [K05845]
  AAT18_17575: ABC transporter permease [K05846]
  AAT18_17585: ABC transporter permease [K05846]
  AAT18_17580: ABC transporter [K05847; EC 7.6.2.9]
  AAT18_08030: sugar ABC transporter ATP-binding protein [K10112; EC 7.5.2.-]
  AAT18_08505: ABC transporter ATP-binding protein [K10112; EC 7.5.2.-]
  AAT18_13880: sugar ABC transporter ATP-binding protein [K10112; EC 7.5.2.-]
  AAT18_26065: sugar ABC transporter ATP-binding protein [K10112; EC 7.5.2.-]
  AAT18_13895: ABC transporter substrate-binding protein [K10117]
  AAT18_13900: sugar ABC transporter permease [K10118]
  AAT18_13905: sugar ABC transporter permease [K10119]
  AAT18_08045: sugar ABC transporter substrate-binding protein [K10227]
  AAT18_08040: sugar ABC transporter permease [K10228]
  AAT18_08035: mannitol ABC transporter permease [K10229]
  AAT18_08490: ABC transporter substrate-binding protein [K10236]
  AAT18_26060: ABC transporter substrate-binding protein [K10236]
  AAT18_08495: ABC transporter permease [K10237]
  AAT18_26055: ABC transporter permease [K10237]
  AAT18_08500: sugar ABC transporter permease [K10238]
  AAT18_26050: sugar ABC transporter permease [K10238]
  AAT18_02555: mce family protein mce1a [K02067]
  AAT18_02560: Mce family protein [K02067]
  AAT18_02565: virulence factor Mce [K02067]
  AAT18_02570: virulence factor Mce [K02067]
  AAT18_02575: mce family lipoprotein mce1e [K02067]
  AAT18_02580: Mce family protein [K02067]
  AAT18_04250: Mce family protein [K02067]
  AAT18_04255: mammalian cell entry protein [K02067]
  AAT18_04260: mammalian cell entry protein [K02067]
  AAT18_04265: mammalian cell entry protein [K02067]
  AAT18_04270: mammalian cell entry protein [K02067]
  AAT18_04275: virulence factor Mce [K02067]
  AAT18_05925: ABC transporter substrate-binding protein [K02067]
  AAT18_18910: mammalian cell entry protein [K02067]
  AAT18_18915: mammalian cell entry protein [K02067]
  AAT18_18920: mammalian cell entry protein [K02067]
  AAT18_18925: ABC transporter substrate-binding protein [K02067]
  AAT18_18930: ABC transporter substrate-binding protein [K02067]
  AAT18_18935: mammalian cell entry protein [K02067]
  AAT18_21075: mammalian cell entry protein [K02067]
  AAT18_21080: mammalian cell entry protein [K02067]
  AAT18_21085: mammalian cell entry protein [K02067]
  AAT18_21090: mammalian cell entry protein [K02067]
  AAT18_21095: Mce family protein [K02067]
  AAT18_02545: ABC transporter [K02066]
  AAT18_02550: ABC transporter permease [K02066]
  AAT18_04240: ABC transporter permease [K02066]
  AAT18_04245: ABC transporter permease [K02066]
  AAT18_18940: ABC transporter permease [K02066]
  AAT18_18945: ABC transporter permease [K02066]
  AAT18_18950: ABC transporter ATP-binding protein [K02065]
  AAT18_03085: ABC transporter substrate-binding protein [K10439]
  AAT18_09670: sugar ABC transporter substrate-binding protein [K10439]
  AAT18_03070: ABC transporter permease [K10440]
  AAT18_03080: ABC transporter permease [K10440]
  AAT18_09680: ribose ABC transporter permease [K10440]
  AAT18_03075: ABC transporter ATP-binding protein [K10441; EC 7.5.2.7]
  AAT18_09675: ATPase [K10441; EC 7.5.2.7]
  AAT18_23170: ABC transporter substrate-binding protein [K05813]
  AAT18_23180: glycerol-3-phosphate ABC transporter permease [K05814]
  AAT18_23175: glycerol-3-phosphate ABC transporter permease [K05815]
  AAT18_23165: ABC transporter ATPase [K05816; EC 7.6.2.10]
  AAT18_05295: phosphate-binding protein [K02040]
  AAT18_05300: phosphate ABC transporter permease [K02037]
  pstB (AAT18_05310): phosphate ABC transporter ATP-binding protein [K02036; EC 7.3.2.1]
  AAT18_06875: phosphate starvation-inducible protein PhoH [K02044]
  AAT18_06885: phosphate starvation-inducible protein PhoH [K02042]
  AAT18_06880: phosphonate ABC transporter [K02041; EC 7.3.2.2]
  AAT18_07160: glutamine ABC transporter permease [K10036]
  AAT18_07155: peptide ABC transporter ATP-binding protein [K10038; EC 7.4.2.1]
  AAT18_11945: glutamate ABC transporter permease [K10006]
  AAT18_11940: glutamate ABC transporter permease [K10007]
  AAT18_11955: glutamate ABC transporter ATP-binding protein [K10008; EC 7.4.2.1]
  AAT18_14730: amino acid ABC transporter substrate-binding protein [K01999]
  AAT18_21770: ABC transporter substrate-binding protein [K01999]
  AAT18_24865: branched-chain amino acid ABC transporter permease [K01999]
  AAT18_24890: branched-chain amino acid ABC transporter permease [K01999]
  AAT18_14710: ABC transporter permease [K01997]
  AAT18_21755: ABC transporter permease [K01997]
  AAT18_24885: amino acid ABC transporter permease [K01997]
  AAT18_14715: branched-chain amino acid ABC transporter permease [K01998]
  AAT18_21750: branched-chain amino acid transport system permease [K01998]
  AAT18_24880: branched-chain amino acid ABC transporter permease [K01998]
  AAT18_14720: ABC transporter [K01995]
  AAT18_19110: ABC transporter [K01995]
  livG (AAT18_21765): leucine/isoleucine/valine transporter ATP-binding subunit [K01995]
  AAT18_24875: branched-chain amino acid ABC transporter ATPase [K01995]
  AAT18_14725: branched-chain amino acid ABC transporter ATPase [K01996]
  AAT18_19105: ABC transporter [K01996]
  AAT18_21760: ABC transporter ATP-binding protein [K01996]
  AAT18_24870: ABC transporter ATP-binding protein [K01996]
  AAT18_25870: ABC transporter substrate-binding protein [K02073]
  AAT18_25880: metal ABC transporter permease [K02072]
  AAT18_25875: methionine ABC transporter ATP-binding protein [K02071]
  AAT18_02705: hypothetical protein [K11959]
  AAT18_03825: ABC transporter substrate-binding protein [K11959]
  AAT18_19785: ABC transporter substrate-binding protein [K11959]
  AAT18_19790: ABC transporter permease [K11960]
  AAT18_19795: urea ABC transporter permease [K11961]
  AAT18_19800: urea ABC transporter ATP-binding protein [K11962]
  AAT18_19805: urea ABC transporter ATP-binding protein [K11963]
  AAT18_03130: ABC transporter substrate-binding protein [K25286]
  AAT18_04780: ABC transporter substrate-binding protein [K25286]
  AAT18_16575: iron siderophore-binding protein [K25286]
  AAT18_18885: iron ABC transporter substrate-binding protein [K25286]
  AAT18_14035: iron ABC transporter permease [K23186]
  AAT18_14040: iron ABC transporter [K23187]
  AAT18_14045: ABC transporter [K23188; EC 7.2.2.17, 7.2.2.-]
  AAT18_11710: iron-binding protein [K11601]
  AAT18_11700: membrane protein [K11602]
  AAT18_11705: ABC transporter [K11603; EC 7.2.2.5]
  AAT18_02940: membrane protein [K02009]
  AAT18_02945: cobalamin biosynthesis protein CbiM [K02007]
  AAT18_02935: cobalt ABC transporter permease [K02008]
  AAT18_02930: cobalt ABC transporter ATP-binding protein [K02006]
  AAT18_11865: BioY protein [K03523]
  AAT18_11855: cobalt ABC transporter [K16783]
  AAT18_11860: cobalt ABC transporter ATP-binding protein [K16784; EC 7.6.2.-]
  AAT18_01655: sugar ABC transporter permease [K09690]
  AAT18_01650: ABC transporter ATP-binding protein [K09691; EC 7.5.2.14]
  AAT18_00115: ABC transporter permease [K09813]
  AAT18_07030: ABC transporter permease [K09813]
  AAT18_00110: ABC transporter ATP-binding protein [K09814; EC 7.6.2.-]
  AAT18_07025: ABC transporter ATP-binding protein [K09814; EC 7.6.2.-]
  AAT18_16805: cell division protein FtsX [K09811]
  AAT18_16810: cell division protein FtsE [K09812]
  AAT18_01830: multidrug ABC transporter ATPase [K18887]
  AAT18_01835: multidrug ABC transporter ATP-binding protein [K18888]
  AAT18_05240: ABC transporter ATP-binding protein [K16012]
  AAT18_05235: ABC transporter ATP-binding protein [K16013]
  AAT18_14765: ABC transporter ATP-binding protein [K02471]
